# Protein modification > targeting peptide maturation > endomembrane system > SPC endoplasmic signal peptidase complex

Organism: Capsicum annuum
Source: MapMan bin assignment (PLAZA 5.0)

Protein modification > targeting peptide maturation > endomembrane system > SPC endoplasmic signal peptidase complex > catalytic component SEC11 (1):
- CAN.G594.19

Protein modification > targeting peptide maturation > endomembrane system > SPC endoplasmic signal peptidase complex > component SPCs1 (1):
- CAN.G638.34

Protein modification > targeting peptide maturation > endomembrane system > SPC endoplasmic signal peptidase complex > component SPCs2 (1):
CAN.G1252.7

Protein modification > targeting peptide maturation > endomembrane system > SPC endoplasmic signal peptidase complex > component SPCs3 (1):
- CAN.G1132.9

Identifier: 18.11.1.1
Parent bin: Protein modification > targeting peptide maturation > endomembrane system
Child terms with annotated genes: Protein modification > targeting peptide maturation > endomembrane system > SPC endoplasmic signal peptidase complex > catalytic component SEC11 (1); Protein modification > targeting peptide maturation > endomembrane system > SPC endoplasmic signal peptidase complex > component SPCs1 (1); Protein modification > targeting peptide maturation > endomembrane system > SPC endoplasmic signal peptidase complex > component SPCs2 (1); Protein modification > targeting peptide maturation > endomembrane system > SPC endoplasmic signal peptidase complex > component SPCs3 (1)
